Fructose and mannose metabolism - Gracilinanus agilis (agile gracile opossum)
KEGG pathway gas00051
Organism: Gracilinanus agilis (agile gracile opossum) (Eukaryotes > Animals > Mammals > Didelphimorphia)
Genes are placed on KEGG's reference pathway by orthology. The organism may not use every step.
Class: Metabolism > Carbohydrate metabolism

GDP-Man biosynthesis, Man => GDP-Man (module M01015, complete in this genome):
Step 1: D-Mannose => D-Mannose 6-phosphate. ATP + D-Mannose <=> ADP + D-Mannose 6-phosphate (R01326, EC 2.7.1.1). Catalysed by hexokinase: HK1 (123233019), 123234410, HK3 (123235495), HK2 (123236995).
Step 2: D-Mannose 6-phosphate <=> D-Mannose 1-phosphate (R01818, EC 5.4.2.8). Catalysed by phosphomannomutase: PMM2 (123232851), PMM1 (123255804).
Step 3: D-Mannose 1-phosphate => GDP-mannose. GTP + D-Mannose 1-phosphate <=> Diphosphate + GDP-mannose (R00885, EC 2.7.7.13). Catalysed by mannose-1-phosphate guanylyltransferase: GMPPA (123240163), GMPPB (123248980).

GDP-L-Fuc biosynthesis, GDP-Man => GDP-L-Fuc (module M01016, complete in this genome):
Step 1: GDP-mannose => GDP-4-dehydro-6-deoxy-D-mannose. GDP-mannose <=> GDP-4-dehydro-6-deoxy-D-mannose + H2O (R00888, EC 4.2.1.47). Catalysed by GDPmannose 4,6-dehydratase: GMDS (123240562).
Step 2: GDP-4-dehydro-6-deoxy-D-mannose => GDP-L-fucose. GDP-L-fucose + NADP+ <=> GDP-4-dehydro-6-deoxy-D-mannose + NADPH + H+ (R05692, EC 1.1.1.271). Catalysed by GDP-L-fucose synthase: GFUS (123241955).

Further reactions:
* D-Fructose 6-phosphate <=> D-Mannose 6-phosphate. D-Mannose 6-phosphate <=> D-Fructose 6-phosphate (R00772, EC 5.3.1.8). Catalysed by mannose-6-phosphate isomerase: MPI (123232973).
* D-Fructose => D-Fructose 6-phosphate. ATP + D-Fructose <=> ADP + D-Fructose 6-phosphate (R00760, EC 2.7.1.1). Catalysed by hexokinase: HK1, 123234410, HK3, HK2.
* D-Fructose 6-phosphate => D-Fructose 1,6-bisphosphate. ATP + D-Fructose 6-phosphate <=> ADP + D-Fructose 1,6-bisphosphate (R00756, EC 2.7.1.11). Catalysed by 6-phosphofructokinase 1: PFKL (123244810), PFKP (123249362), PFKM (123249380).
* D-Fructose 1,6-bisphosphate => D-Fructose 6-phosphate. D-Fructose 1,6-bisphosphate + H2O <=> D-Fructose 6-phosphate + Orthophosphate (R00762, EC 3.1.3.11). Catalysed by fructose-1,6-bisphosphatase I: 123235273, 123235282, 123254089, 123254954.
* D-Fructose 1,6-bisphosphate <=> D-Glyceraldehyde 3-phosphate. D-Fructose 1,6-bisphosphate <=> Glycerone phosphate + D-Glyceraldehyde 3-phosphate (R01068, EC 4.1.2.13). Catalysed by fructose-bisphosphate aldolase, class I: ALDOA (123230905), 123231377, 123235793, 123241969, 123246995, ALDOC (123247392), 123249159, 123252299, 123255437, 123255515, ALDOB (123256020).
* D-Glyceraldehyde 3-phosphate <=> Glycerone phosphate (R01015, EC 5.3.1.1). Catalysed by triosephosphate isomerase (TIM): TPI1 (123248903).
* beta-D-Fructose 2,6-bisphosphate => D-Fructose 6-phosphate. beta-D-Fructose 2,6-bisphosphate + H2O <=> D-Fructose 6-phosphate + Orthophosphate (R00763, EC 3.1.3.46). Catalysed by 6-phosphofructo-2-kinase / fructose-2,6-biphosphatase 3: PFKFB3 (123250601); fructose-2,6-bisphosphatase: TIGAR (123248871); 6-phosphofructo-2-kinase / fructose-2,6-biphosphatase 1: 123254002; 6-phosphofructo-2-kinase / fructose-2,6-biphosphatase 2: PFKFB2 (123243760); 6-phosphofructo-2-kinase / fructose-2,6-biphosphatase 4: PFKFB4 (123255040).
* D-Fructose => D-Fructose 1-phosphate. ATP + D-Fructose <=> ADP + D-Fructose 1-phosphate (R00866, EC 2.7.1.3). Catalysed by ketohexokinase: KHK (123237082).
* D-Fructose 1-phosphate <=> Glycerone phosphate + D-Glyceraldehyde (R02568, EC 4.1.2.13). Catalysed by fructose-bisphosphate aldolase, class I: ALDOA, 123231377, 123235793, 123241969, 123246995, ALDOC, 123249159, 123252299, 123255437, 123255515, ALDOB.
* D-Glyceraldehyde => D-Glyceraldehyde 3-phosphate. ATP + D-Glyceraldehyde <=> ADP + D-Glyceraldehyde 3-phosphate (R01059, EC 2.7.1.28). Catalysed by triose/dihydroxyacetone kinase / FAD-AMP lyase (cyclizing): TKFC (123252053).
* beta-D-Fructose 2,6-bisphosphate => beta-D-Fructose 6-phosphate. beta-D-Fructose 2,6-bisphosphate + H2O <=> beta-D-Fructose 6-phosphate + Orthophosphate (R02731, EC 3.1.3.46). Catalysed by 6-phosphofructo-2-kinase / fructose-2,6-biphosphatase 3: PFKFB3; fructose-2,6-bisphosphatase: TIGAR.
* D-Sorbitol <=> D-Fructose. D-Sorbitol + NAD+ <=> D-Fructose + NADH + H+ (R00875, EC 1.1.1.14). Catalysed by L-iditol 2-dehydrogenase: SORD (123237880).
* D-Sorbitol <=> alpha-D-Glucose. D-Sorbitol + NADP+ <=> alpha-D-Glucose + NADPH + H+ (R01787, EC 1.1.1.21). Catalysed by aldehyde reductase: 123231579, 123249100, AKR1B1 (123250654).
* L-Fucose => L-Fucose 1-phosphate. ATP + L-Fucose <=> ADP + L-Fucose 1-phosphate (R03161, EC 2.7.1.52). Catalysed by fucokinase: FCSK (123236719).
* L-Fucose 1-phosphate <=> GDP-L-fucose. GTP + L-Fucose 1-phosphate <=> Diphosphate + GDP-L-fucose (R01951, EC 2.7.7.30). Catalysed by fucose-1-phosphate guanylyltransferase: FPGT (123247546).
* L-Fucose => L-Fucono-1,5-lactone. L-Fucose + NAD+ <=> L-Fucono-1,5-lactone + NADH + H+ (R08926, EC 1.1.1.122). Catalysed by D-threo-aldose 1-dehydrogenase: 123255204.
* L-Fuconate => 2-Dehydro-3-deoxy-L-fuconate. L-Fuconate <=> 2-Dehydro-3-deoxy-L-fuconate + H2O (R03688, EC 4.2.1.68). Catalysed by L-fuconate dehydratase: ENOSF1 (123239392).

Compounds on the reference map, across all species:
D-Fructose 6-phosphate; D-Fructose; GDP-mannose; Glycerone phosphate; D-Glyceraldehyde 3-phosphate; D-Mannose; (S)-Lactate; L-Sorbose; alpha-D-Glucose; D-Mannose 6-phosphate; GDP-L-fucose; D-Fructose 1,6-bisphosphate; Mannitol; (S)-Lactaldehyde; Mannan; L-Rhamnose; D-Glyceraldehyde; D-Mannose 1-phosphate; D-Mannitol 1-phosphate; beta-D-Fructose 2,6-bisphosphate; D-Sorbitol; L-Rhamnulose; GDP-D-mannuronate; L-Fucose; D-Fructose 1-phosphate; Sorbitol 6-phosphate; L-Fuculose 1-phosphate; L-Rhamnulose 1-phosphate; GDP-4-dehydro-6-deoxy-D-mannose; Fructan; D-Allose; L-Fuconate; L-Fuculose; (Alginate)n; L-Rhamnonate; L-Rhamnofuranose; 1,4-beta-D-Mannan; Sorbose 1-phosphate; D-Allose 6-phosphate; GDP-6-deoxy-D-talose; L-Fucose 1-phosphate; L-Rhamnono-1,4-lactone; GDP-6-deoxy-D-mannose; beta-D-Fructose 2-phosphate; 2-Dehydro-3-deoxy-L-fuconate; 2-Dehydro-3-deoxy-L-rhamnonate; (beta-D-Mannuronate)n; Oligouronide with 4-deoxy-alpha-L-erythro-hex-4-enopyranuronosyl group; ADP-mannose; 2-(alpha-D-Mannosyl)-3-phosphoglycerate; 2-O-(alpha-D-Mannosyl)-D-glycerate; L-Fucono-1,5-lactone; D-Allulose 6-phosphate; 2,4-Diketo-3-deoxy-L-fuconate; beta-L-Fucopyranose

Modules complete in this genome:
* GDP-L-Fuc biosynthesis, GDP-Man => GDP-L-Fuc (M01016)
* GDP-Man biosynthesis, Man => GDP-Man (M01015)
* GDP-Man biosynthesis, Fru-6P => GDP-Man (M01000)

Related pathways:
* Glycolysis / Gluconeogenesis; Galactose metabolism; Ascorbate and aldarate metabolism; N-Glycan biosynthesis; Amino sugar and nucleotide sugar metabolism; Pyruvate metabolism
